Myo-inositol degradation into acetyl-CoA in Salsuginibacillus halophilus

Class: Polyol metabolism. Proteins placed by automatic annotation (unreviewed entries).

Sub-pathway: acetyl-CoA from myo-inositol
Step 7 of 7: methylmalonate-semialdehyde dehydrogenase (CoA acylating) (EC 1.2.1.27). Genes: iolA (B0H94_11210, A0A2P8H9M3)
  3-oxopropanoate + NAD(+) + CoA + H2O = hydrogencarbonate + acetyl-CoA + NADH + H(+) [RHEA:76615]
  2-methyl-3-oxopropanoate + NAD(+) + CoA + H2O = propanoyl-CoA + hydrogencarbonate + NADH + H(+) [RHEA:20804]
